Alanine and Aspartate Metabolism in Pontibacillus halophilus JSM 076056 DSM 19796
Subsystem of EMBL GEMs Pontibacillus halophilus JSM 076056 DSM 19796, a genome-scale metabolic model of Pontibacillus halophilus JSM 076056 DSM 19796. It holds 8 reactions and 11 genes.
The model file names no subsystems; reactions are grouped by the subsystem or pathway that their identifiers have in BiGG, VMH, KEGG or MetaCyc, so a group may be only a fragment of its pathway.

- L-Alanine <-> D-Alanine in the cytosol. Alanine racemase (EC 5.1.1.1), encoded by WP_026801223.1.
- D-Alanine + FAD + H2O -> FADH2 + Ammonium + Pyruvate in the cytosol. D-Amino acid dehydrogenase (EC 1.4.99.1), encoded by WP_036769872.1.
- 2-Oxoglutarate + L-Alanine <-> L-Glutamate + Pyruvate in the cytosol. L-alanine transaminase (EC 2.6.1.2), encoded by WP_026800913.1.
- 2-Oxoglutarate + L-Aspartate <-> L-Glutamate + Oxaloacetate in the cytosol. Aspartate transaminase (EC 2.6.1.1), encoded by WP_026799485.1 or WP_026800913.1 or WP_081658109.1.
- L-Alanine + Oxaloacetate <-> L-Aspartate + Pyruvate in the cytosol. E L-alanine-alpha-keto acid aminotransferase (EC 2.6.1.12), encoded by WP_026799357.1.
- L-Aspartate + ATP + L-Glutamine + H2O -> AMP + L-Asparagine + L-Glutamate + H+ + Diphosphate in the cytosol. Asparagine synthase (glutamine-hydrolysing) (EC 6.3.5.4), encoded by WP_026799138.1 or WP_026799331.1 or WP_026800239.1.
- L-Asparagine + H2O -> L-Aspartate + Ammonium in the cytosol. L-asparaginase (EC 3.5.1.38), encoded by WP_026799539.1.
- L-Aspartate + H2O + O2 -> Hydrogen peroxide + Ammonium + Oxaloacetate in the cytosol. L-aspartate oxidase (EC 1.4.3.2), encoded by WP_026799125.1.

Genes: WP_026801223.1, WP_026800913.1, WP_026799539.1, WP_026799138.1, WP_026799331.1, WP_026800239.1, WP_026799125.1, WP_026799485.1, WP_081658109.1, WP_026799357.1, WP_036769872.1